UDP-N-acetyl-alpha-D-glucosamine biosynthesis in Pedococcus bigeumensis

Class: Nucleotide-sugar biosynthesis. Proteins placed by automatic annotation (unreviewed entries).

Sub-pathway: UDP-N-acetyl-alpha-D-glucosamine from N-acetyl-alpha-D-glucosamine 1-phosphate
Step 1 of 1: UDP-N-acetylglucosamine diphosphorylase (EC 2.7.7.23); glucosamine-1-phosphate N-acetyltransferase (EC 2.3.1.157). Genes: glmU (EAH86_16600, A0A502CPX6)
  N-acetyl-alpha-D-glucosamine 1-phosphate + UTP + H(+) = UDP-N-acetyl-alpha-D-glucosamine + diphosphate [RHEA:13509]
  alpha-D-glucosamine 1-phosphate + acetyl-CoA = N-acetyl-alpha-D-glucosamine 1-phosphate + CoA + H(+) [RHEA:13725]
